CYP2J2
Organism: Homo sapiens
Evidence: text mining, prediction, high-throughput screens or automatic expansion of pathway diagrams; not curated as such by hand
Identifier: P51589
Protein name: Cytochrome P450 2J2

Text-mined or predicted regulation:
- FOS (Protein c-Fos) induces transcription of CYP2J2 [ExTRI; PMID 16008525, 20180943]
- NFE2L2 (Nuclear factor erythroid 2-related factor 2) induces transcription of CYP2J2 [ExTRI; PMID 20194533]
- PPARG (Peroxisome proliferator-activated receptor gamma) induces transcription of CYP2J2 [GEREDB; PMID 19944311]
- SP1 (Transcription factor Sp1) induces transcription of CYP2J2 [ExTRI; PMID 15466638]
- Transcription factors without a cited paper, each regulates transcription of CYP2J2: CEBPA, CTCF, FOXA1, HNF4A, SOX2 [PAZAR, DoRothEA confidence D]; TCF4 [ReMap, DoRothEA confidence D]